Tricarboxylic acid cycle in Rickenella mellea

Class: Carbohydrate metabolism. Proteins placed by automatic annotation (unreviewed entries).

Sub-pathway: succinate from succinyl-CoA (ligase route)
Step 1 of 1: succinate--CoA ligase (ADP-forming) (EC 6.2.1.5). Genes: BD410DRAFT_811616 (A0A4Y7QLG4), BD410DRAFT_893756 (A0A4Y7QP24)
  succinate + ATP + CoA = succinyl-CoA + ADP + phosphate [RHEA:17661]

Sub-pathway: fumarate from succinate (eukaryal route)
Step 1 of 1: succinate dehydrogenase (EC 1.3.5.1). Genes: BD410DRAFT_727736 (A0A4Y7PVQ3), BD410DRAFT_740820 (A0A4Y7QLB1)
  a quinone + succinate = fumarate + a quinol [RHEA:40523]
